Gut microbiome atlas model msp_0526: Purine metabolism
Organism: unclassified Clostridiales 4 (metagenomic species pangenome msp_0526)
43 reactions.
The model file names no subsystems; reactions are grouped by the subsystem or pathway that their identifiers have in BiGG, VMH, KEGG or MetaCyc, so a group may be only a fragment of its pathway.

- H2O + ATP => ADP + Phosphate + H+ in the cytosol. ATP phosphohydrolase (protein-secreting) (EC 3.6.1.3, 3.6.1.5, 3.6.1.8, 3.6.1.15, 3.6.3.1, 3.6.3.2, 3.6.3.3, 3.6.3.4, 3.6.3.5, 3.6.3.6, 3.6.3.7, 3.6.3.8, 3.6.3.9, 3.6.3.10, 3.6.3.11, 3.6.3.12, 3.6.3.14, 3.6.3.15, 3.6.3.16, 3.6.3.17, 3.6.3.18, 3.6.3.19, 3.6.3.20, 3.6.3.21, 3.6.3.22, 3.6.3.23, 3.6.3.24, 3.6.3.25, 3.6.3.26, 3.6.3.27, 3.6.3.28, 3.6.3.29, 3.6.3.30, 3.6.3.31, 3.6.3.32, 3.6.3.33, 3.6.3.34, 3.6.3.35, 3.6.3.36, 3.6.3.37, 3.6.3.38, 3.6.3.39, 3.6.3.40, 3.6.3.41, 3.6.3.42, 3.6.3.43, 3.6.3.44, 3.6.3.46, 3.6.3.47, 3.6.3.48, 3.6.3.49, 3.6.3.50, 3.6.3.51, 3.6.3.52, 3.6.3.53, 3.6.4.1, 3.6.4.2, 3.6.4.3, 3.6.4.4, 3.6.4.5, 3.6.4.6, 3.6.4.7, 3.6.4.8, 3.6.4.9, 3.6.4.10, 3.6.4.11, 3.6.1.-), no gene assigned.
- ATP + AMP <=> 2 ADP in the cytosol. ATP:AMP phosphotransferase (EC 2.7.4.3), no gene assigned.
- H2O + AMP => Phosphate + H+ + Adenosine in the cytosol. Adenosine 5'-monophosphate phosphohydrolase (EC 3.1.3.5, 3.1.3.5), no gene assigned.
- Phosphate + H+ + Adenosine <=> Adenine + Ribose 1-phosphate in the cytosol. Adenosine:orthophosphate ribosyltransferase (EC 2.4.2.1), no gene assigned.
- PRPP + Adenine => PPi + AMP in the cytosol. AMP:pyrophosphate phosphoribosyltransferase (EC 2.4.2.7, 2.4.2.8), no gene assigned.
- Phosphate + H+ + Deoxyadenosine <=> Adenine + deoxyribose-1-phosphate in the cytosol. Deoxyadenosine:orthophosphate ribosyltransferase (EC 2.4.2.1, 2.4.2.4), no gene assigned.
- Phosphate + H+ + Deoxyguanosine <=> Guanine + deoxyribose-1-phosphate in the cytosol. Deoxyguanosine:orthophosphate ribosyltransferase (EC 2.4.2.1, 2.4.2.4), no gene assigned.
- PRPP + Guanine => PPi + GMP in the cytosol. GMP:pyrophosphate phosphoribosyltransferase (EC 2.4.2.7, 2.4.2.8, 2.4.2.22), no gene assigned.
- ATP + GMP <=> ADP + GDP in the cytosol. ATP:(d)GMP phosphotransferase (EC 2.7.4.8), no gene assigned.
- H2O + GMP => Phosphate + H+ + Guanosine in the cytosol. Guanosine 5'-monophosphate phosphohydrolase (EC 3.1.3.5, 3.1.3.5), no gene assigned.
- Phosphate + H+ + Guanosine <=> Guanine + Ribose 1-phosphate in the cytosol. guanosine:orthophosphate ribosyltransferase (EC 2.4.2.1, 2.4.2.15), no gene assigned.
- Phosphate + H+ + Inosine <=> HYXN + Ribose 1-phosphate in the cytosol. inosine:orthophosphate ribosyltransferase (EC 2.4.2.1, 2.4.2.15), no gene assigned.
- PRPP + HYXN => PPi + IMP in the cytosol. IMP:pyrophosphate phosphoribosyltransferase (EC 2.4.2.8), no gene assigned.
- H2O + IMP => Phosphate + H+ + Inosine in the cytosol. Inosine 5'-monophosphate phosphohydrolase (EC 3.1.3.5, 3.1.3.5), no gene assigned.
- H2O + IMP <=> FAICAR in the cytosol. IMP 1,2-hydrolase (decyclizing) (EC 3.5.4.10), no gene assigned.
- H2O + NAD + IMP <=> NADH + H+ + XMP in the cytosol. IMP:NAD+ oxidoreductase (EC 1.1.1.205), no gene assigned.
- ATP + NH3 + XMP <=> PPi + AMP + H+ + GMP in the cytosol. Xanthosine-5'-phosphate:ammonia ligase (AMP-forming) (EC 6.3.4.1, 6.3.5.2), no gene assigned.
- H2O + ATP + L-Glutamine + XMP => PPi + AMP + L-Glutamate + H+ + GMP in the cytosol. Xanthosine-5'-phosphate:L-glutamine amido-ligase (AMP-forming) (EC 6.3.5.2), no gene assigned.
- H2O + XMP => Phosphate + H+ + Xanthosine in the cytosol. Xanthosine 5'-phosphate phosphohydrolase (EC 3.1.3.5, 3.1.3.5), no gene assigned.
- Phosphate + H+ + Xanthosine <=> XAN + Ribose 1-phosphate in the cytosol. Xanthosine:orthophosphate ribosyltransferase (EC 2.4.2.1), no gene assigned.
- PRPP + XAN => PPi + XMP in the cytosol. XMP:pyrophosphate phosphoribosyltransferase (EC 2.4.2.22, 2.4.2.8), no gene assigned.
- GTP + L-Aspartate + IMP <=> Phosphate + GDP + 2 H+ + Adenylosuccinate in the cytosol. IMP:L-aspartate ligase (GDP-forming) (EC 6.3.4.4), no gene assigned.
- Adenylosuccinate <=> AMP + Fumarate in the cytosol. N6-(1,2-Dicarboxyethyl)AMP AMP-lyase (EC 4.3.2.2), no gene assigned.
- SAICAR <=> Fumarate + AICAR in the cytosol. 1-(5'-Phosphoribosyl)-5-amino-4-(N-succinocarboxamide)-imidazole (EC 4.3.2.2), no gene assigned.
- 10-Formyltetrahydrofolate + AICAR => Tetrahydrofolate + FAICAR in the cytosol. 10-Formyltetrahydrofolate:5'-phosphoribosyl-5-amino-4- (EC 2.1.2.3), no gene assigned.
- Phosphate + H+ + Deoxyinosine <=> HYXN + deoxyribose-1-phosphate in the cytosol. Deoxyinosine:orthophosphate ribosyltransferase (EC 2.4.2.1, 2.4.2.4), no gene assigned.
- H2O + cAMP => AMP in the cytosol. Adenosine 3',5'-phosphate 5'-nucleotidohydrolase (EC 3.1.4.17), no gene assigned.
- ATP + GTP => AMP + Guanosine 5'-triphosphate,3'-diphosphate in the cytosol. ATP:GTP 3'-pyrophosphotransferase (EC 2.7.6.5), no gene assigned.
- GDP + Phosphoenolpyruvate => Pyruvate + GTP in the cytosol. GTP:pyruvate O2-phosphotransferase (EC 2.7.1.40), no gene assigned.
- H2O + L-Glutamine + PRPP => PPi + L-Glutamate + 5-Phosphoribosylamine in the cytosol. 5-Phosphoribosylamine:pyrophosphate phosphoribosyltransferase (EC 2.4.2.14), no gene assigned.
- ATP + Glycine + 5-Phosphoribosylamine => ADP + Phosphate + H+ + GAR in the cytosol. 5-Phospho-D-ribosylamine:glycine ligase (ADP-forming) (EC 6.3.4.13), no gene assigned.
- 10-Formyltetrahydrofolate + GAR => H+ + Tetrahydrofolate + N-Formyl-GAR in the cytosol. 10-Formyltetrahydrofolate:5'-phosphoribosylglycinamide (EC 2.1.2.2), no gene assigned.
- H2O + ATP + L-Glutamine + N-Formyl-GAR => ADP + Phosphate + L-Glutamate + H+ + 5'-Phosphoribosylformylglycinamidine in the cytosol. 5'-Phosphoribosylformylglycinamide:L-glutamine amido-ligase (EC 6.3.5.3), no gene assigned.
- ATP + 5'-Phosphoribosylformylglycinamidine <=> ADP + Phosphate + H+ + AIR in the cytosol. 2-(Formamido)-N1-(5-phosphoribosyl)acetamidine cyclo-ligase (EC 6.3.3.1), no gene assigned.
- H2O + dGMP => Phosphate + H+ + Deoxyguanosine in the cytosol. 2'-Deoxyguanosine 5'-monophosphate phosphohydrolase (EC 3.1.3.5, 3.1.3.5), no gene assigned.
- H+ + Deoxyguanosine + Triphosphate => H2O + dGTP in the cytosol. dGTP triphosphohydrolase (EC 3.1.5.1), no gene assigned.
- ATP + dGMP <=> ADP + dGDP in the cytosol. ATP:(d)GMP phosphotransferase (EC 2.7.4.12, 2.7.4.8), no gene assigned.
- Phosphoenolpyruvate + dGDP => Pyruvate + dGTP in the cytosol. dATP:pyruvate O2-phosphotransferase (EC 2.7.1.40), no gene assigned.
- PRPP + 5-Amino-4-imidazolecarboxyamide => PPi + AICAR in the cytosol. 1-(5'-Phosphoribosyl)-5-amino-4-imidazolecarboxamide:pyrophosphate (EC 2.4.2.7), no gene assigned.
- ATP + L-Aspartate + 5'-Phosphoribosyl-4-carboxy-5-aminoimidazole => ADP + Phosphate + 2 H+ + SAICAR in the cytosol. 1-(5-Phosphoribosyl)-5-amino-4-carboxyimidazole:L-aspartate ligase (EC 6.3.2.6), no gene assigned.
- GTP + trdrd => H2O + dGTP + trdox in the cytosol. Ribonucleotide reductase: GTP (EC 1.17.4.2), no gene assigned.
- NADH + H+ + Oxalurate => NAD + Ureidoglycolate in the cytosol. (S)-Ureidoglycolate:NAD+ oxidoreductase (EC 1.1.1.154), no gene assigned.
- NADP + Ureidoglycolate <=> NADPH + H+ + Oxalurate in the cytosol. (S)-Ureidoglycolate:NADP+ oxidoreductase (EC 1.1.1.154), no gene assigned.